CTP biosynthesis via de novo pathway in Chryseobacterium nematophagum

Class: Pyrimidine metabolism. Proteins placed by automatic annotation (unreviewed entries).

Sub-pathway: UDP from UMP (UMPK route)
Step 1 of 1: UMP kinase (EC 2.7.4.22). Genes: pyrH (D1632_10510, A0A3M7TFI6)
  UMP + ATP = UDP + ADP [RHEA:24400]

Sub-pathway: CTP from UDP
Step 2 of 2: CTP synthase (glutamine hydrolyzing) (EC 6.3.4.2). Genes: pyrG (D1632_16925, A0A3M7L7K0)
  UTP + L-glutamine + ATP + H2O = CTP + L-glutamate + ADP + phosphate + 2 H(+) [RHEA:26426]
  L-glutamine + H2O = L-glutamate + NH4(+) [RHEA:15889]
  UTP + NH4(+) + ATP = CTP + ADP + phosphate + 2 H(+) [RHEA:16597]
